Organism: Elaeis guineensis
Source: MapMan bin assignment (PLAZA 5.0)

Component PAP1/TAC3 (1):
p5.00_sc00185_p0006

Component PAP10/TrxZ (2):
p5.00_sc00065_p0008, p5.00_sc00254_p0014

Component PAP11/MURE (4):
p5.00_sc00017_p0168, p5.00_sc00196_p0006, p5.00_sc00097_p0008, p5.00_sc00197_p0046

Component PAP2/TAC2 (1):
p5.00_sc00080_p0037

Component PAP3/TAC10 (1):
p5.00_sc00209_p0032

Component PAP4/FSD3 (1):
p5.00_sc00104_p0025

Component PAP5/TAC12 (2):
p5.00_sc00396_p0003, p5.00_sc00396_p0004

Component PAP6/FLN1 (1):
p5.00_sc00020_p0237

Component PAP7/TAC14 (1):
p5.00_sc00042_p0160

Component PAP8/TAC6 (1):
p5.00_sc00012_p0211

Component PAP9/FSD2 (1):
p5.00_sc00093_p0026

MapMan bin: RNA biosynthesis > organelle machinery > RNA polymerase activities > plastid-encoded RNA polymerase (PEP) complex > essential co-factor components
Identifier: 15.6.1.2.2
Parent bin: RNA biosynthesis > organelle machinery > RNA polymerase activities > plastid-encoded RNA polymerase (PEP) complex
Child terms with annotated genes: RNA biosynthesis > organelle machinery > RNA polymerase activities > plastid-encoded RNA polymerase (PEP) complex > essential co-factor components > component PAP1/TAC3 (1); RNA biosynthesis > organelle machinery > RNA polymerase activities > plastid-encoded RNA polymerase (PEP) complex > essential co-factor components > component PAP10/TrxZ (2); RNA biosynthesis > organelle machinery > RNA polymerase activities > plastid-encoded RNA polymerase (PEP) complex > essential co-factor components > component PAP11/MURE (4); RNA biosynthesis > organelle machinery > RNA polymerase activities > plastid-encoded RNA polymerase (PEP) complex > essential co-factor components > component PAP2/TAC2 (1); RNA biosynthesis > organelle machinery > RNA polymerase activities > plastid-encoded RNA polymerase (PEP) complex > essential co-factor components > component PAP3/TAC10 (1); RNA biosynthesis > organelle machinery > RNA polymerase activities > plastid-encoded RNA polymerase (PEP) complex > essential co-factor components > component PAP4/FSD3 (1); RNA biosynthesis > organelle machinery > RNA polymerase activities > plastid-encoded RNA polymerase (PEP) complex > essential co-factor components > component PAP5/TAC12 (2); RNA biosynthesis > organelle machinery > RNA polymerase activities > plastid-encoded RNA polymerase (PEP) complex > essential co-factor components > component PAP6/FLN1 (1); RNA biosynthesis > organelle machinery > RNA polymerase activities > plastid-encoded RNA polymerase (PEP) complex > essential co-factor components > component PAP7/TAC14 (1); RNA biosynthesis > organelle machinery > RNA polymerase activities > plastid-encoded RNA polymerase (PEP) complex > essential co-factor components > component PAP8/TAC6 (1); RNA biosynthesis > organelle machinery > RNA polymerase activities > plastid-encoded RNA polymerase (PEP) complex > essential co-factor components > component PAP9/FSD2 (1)
